N-acetylneuraminate degradation in Thermosinus thermophiluss DSM 23256

Class: Amino-sugar metabolism. Proteins placed by automatic annotation (unreviewed entries).

Sub-pathway: D-fructose 6-phosphate from N-acetylneuraminate
Step 5 of 5: glucosamine-6-phosphate deaminase (EC 3.5.99.6). Genes: nagB (SAMN05660235_00536, A0A1G7IMA8)
  alpha-D-glucosamine 6-phosphate + H2O = beta-D-fructose 6-phosphate + NH4(+) [RHEA:12172]
